Organism: Glycine max

Inferred computationally, by protein orthology, from the curated rice pathway; names of forms and residue numbers follow that pathway's proteins.

Steps in order:

Step 1: 2-dehydro-3-deoxyphosphoheptonate aldolase
Equation: D-erythrose-4-phosphate + H2O + PEP → 3-deoxy-D-arabino-heptulosonate-7-phosphate + Pi
Location: plastid stroma
Catalyst: 3-deoxy-7-phosphoheptulonate synthase, 3-deoxy-7-phosphoheptulonate synthase activity (EC 2.5.1.54)
Where:
  PEP = phosphonatoenolpyruvate
  3-deoxy-D-arabino-heptulosonate-7-phosphate = 7-phospho-2-dehydro-3-deoxy-D-arabino-heptonic acid
  3-deoxy-7-phosphoheptulonate synthase = any of Homologues of phospho-2-dehydro-3-deoxyheptonate aldolase (LOC_OS03G27230.1), LOC100789764
  Homologues of phospho-2-dehydro-3-deoxyheptonate aldolase (LOC_OS03G27230.1) = any of LOC100809016, GLYMA_14G176600, LOC100797019
Next: step 2

Step 2: 3-dehydroquinate synthase
Equation: 3-deoxy-D-arabino-heptulosonate-7-phosphate → 3DHQ + Pi
Location: plastid stroma
Catalyst: Homologues of 3-dehydroquinate synthase (LOC_OS09G36800.1), 3-dehydroquinate synthase activity (EC 4.2.3.4)
Where:
  3DHQ = 3-dehydroquinate
  Homologues of 3-dehydroquinate synthase (LOC_OS09G36800.1) = any of LOC100812989, LOC100806628
Next: step 3

Step 3: 3-dehydroquinate dehydratase
Equation: 3DHQ → 3-dehydro-shikimate + H2O
Location: plastid stroma
Catalyst: Homologues of bifunctional 3-dehydroquinate dehydratase/shikimate dehydrogenase,chloroplast precursor (LOC_OS01G27750.1), 3-dehydroquinate dehydratase activity (EC 4.2.1.10)
Where:
  3-dehydro-shikimate = 3-dehydroshikimic acid
  Homologues of bifunctional 3-dehydroquinate dehydratase/shikimate dehydrogenase,chloroplast precursor (LOC_OS01G27750.1) = any of GLYMA_08G264000, LOC100811217, LOC100780449
Next: step 4

Step 4: Shikimate 5-dehydrogenase
Equation: 3-dehydro-shikimate + NADPH → SKM + NADP+
Location: plastid stroma
Catalyst: Homologues of bifunctional 3-dehydroquinate dehydratase/shikimate dehydrogenase,chloroplast precursor (LOC_OS01G27750.1), shikimate 3-dehydrogenase (NADP+) activity (EC 1.1.1.25)
Where:
  SKM = shikimic acid
Next: step 5

Step 5: shikimate-kinase
Equation: SKM + ATP → SKMP + ADP
Location: plastid stroma
Catalyst: Shikimate kinase, shikimate kinase activity (EC 2.7.1.71)
Where:
  SKMP = 3-phosphoshikimic acid
  Shikimate kinase = any of Homologues of shikimate kinase (LOC_OS04G54800.1), Homologues of expressed protein//shikimate kinase (LOC_OS02G46220.1), Homologues of shikimate kinase (LOC_OS01G01302.1), LOC100816906
  Homologues of shikimate kinase (LOC_OS04G54800.1) = any of GLYMA_04G219300, GLYMA_06G146600, LOC100807736, LOC100797982, LOC100784290
  Homologues of expressed protein//shikimate kinase (LOC_OS02G46220.1) = any of LOC100788122, LOC100779548, LOC100788924, LOC100797727
  Homologues of shikimate kinase (LOC_OS01G01302.1) = any of LOC100781076, LOC100526928
Next: step 6

Step 6: 3-phosphoshikimate 1-carboxyvinyltransferase
Equation: SKMP + PEP → 5-enolpyruvyl-shikimate-3-phosphate + Pi
Location: plastid stroma
Catalyst: Homologues of 3-phosphoshikimate 1-carboxyvinyltransferase (LOC_OS06G04280.1), 3-phosphoshikimate 1-carboxyvinyltransferase activity (EC 2.5.1.19)
Where:
  5-enolpyruvyl-shikimate-3-phosphate = 5-O-(1-carboxyvinyl)-3-phosphoshikimic acid
  Homologues of 3-phosphoshikimate 1-carboxyvinyltransferase (LOC_OS06G04280.1) = any of LOC100789268, LOC100811089
Next: step 7

Step 7: Chorismate synthase
Equation: 5-enolpyruvyl-shikimate-3-phosphate + Pi → CRSM
Location: plastid stroma
Catalyst: Homologues of chorismate synthase 2 (LOC_OS03G14990.1), chorismate synthase activity (EC 4.2.3.5)
Where:
  CRSM = chorismic acid
  Homologues of chorismate synthase 2 (LOC_OS03G14990.1) = any of LOC100814518, LOC732570

Participating genes (25): GLYMA_04G219300, GLYMA_06G146600, GLYMA_08G264000, GLYMA_14G176600, LOC100526928, LOC100779548, LOC100780449, LOC100781076, LOC100784290, LOC100788122, LOC100788924, LOC100789268, LOC100789764, LOC100797019, LOC100797727, LOC100797982, LOC100806628, LOC100807736, LOC100809016, LOC100811089, LOC100811217, LOC100812989, LOC100814518, LOC100816906, LOC732570

These steps make up the pathway: Chorismate biosynthesis
Plant Reactome R-GMA-1119430; GO: chorismate biosynthetic process (GO:0009423)

Parent pathway: Amino acid biosynthesis